Organism: Pistricoccus aurantiacus. Proteins placed by automatic annotation (unreviewed entries).

Sub-pathway: (R)-pantoate from 3-methyl-2-oxobutanoate
Step 1 of 2: 3-methyl-2-oxobutanoate hydroxymethyltransferase (EC 2.1.2.11). Genes: panB (FGL86_05425, A0A5B8SN64)
  (6R)-5,10-methylene-5,6,7,8-tetrahydrofolate + 3-methyl-2-oxobutanoate + H2O = 2-dehydropantoate + (6S)-5,6,7,8-tetrahydrofolate [RHEA:11824]
Step 2 of 2: 2-dehydropantoate 2-reductase (EC 1.1.1.169). Genes: FGL86_14150 (A0A5B8STU5)
  (R)-pantoate + NADP(+) = 2-dehydropantoate + NADPH + H(+) [RHEA:16233]

Sub-pathway: beta-alanine from L-aspartate
Step 1 of 1: aspartate 1-decarboxylase (EC 4.1.1.11). Genes: panD (FGL86_05415, A0A5B8SV61)
  L-aspartate + H(+) = beta-alanine + CO2 [RHEA:19497]

Sub-pathway: (R)-pantothenate from (R)-pantoate and beta-alanine
Step 1 of 1: pantoate--beta-alanine ligase (AMP-forming) (EC 6.3.2.1). Genes: panC (FGL86_05420, A0A5B8SQJ8)
  (R)-pantoate + beta-alanine + ATP = (R)-pantothenate + AMP + diphosphate + H(+) [RHEA:10912]

Pathway: (R)-pantothenate biosynthesis (cofactor biosynthesis) in Pistricoccus aurantiacus.
